7-cyano-7-deazaguanine biosynthesis in Actinomycetospora cinnamomea

Class: Purine metabolism. Proteins placed by automatic annotation (unreviewed entries).

Member: 6-carboxytetrahydropterin synthase (EC 4.1.2.50). Genes: C8D89_11934 (A0A2U1EVH5)
  7,8-dihydroneopterin 3'-triphosphate + H2O = 6-carboxy-5,6,7,8-tetrahydropterin + triphosphate + acetaldehyde + 2 H(+) [RHEA:27966]
